Phosphatidylglycerol biosynthesis in Ehrlichia minasensis

Class: Phospholipid metabolism. Proteins placed by automatic annotation (unreviewed entries).

Sub-pathway: phosphatidylglycerol from CDP-diacylglycerol
Step 2 of 2: phosphatidylglycerophosphatase (EC 3.1.3.27). Genes: DRF75_01685 (A0A4Q6I4U4)
  a 1,2-diacyl-sn-glycero-3-phospho-(1'-sn-glycero-3'-phosphate) + H2O = a 1,2-diacyl-sn-glycero-3-phospho-(1'-sn-glycerol) + phosphate [RHEA:33751]
